Regulon: ONIVA02G28840 targets (part 6 of 8)
Species: Oryza nivara
Database: PlantRegMap
Method: promoter scan with the factor's binding motif, no further support

Genes with the motif in their promoter, continued:
ONIVA02G17310, ONIVA08G03730, EPlONIG00000001861, ONIVA03G33870, ONIVA08G16420, ONIVA05G13000, ONIVA01G41480, ONIVA02G22170, ONIVA12G10760, ONIVA01G16940, ONIVA07G01470, ONIVA08G02730, ONIVA07G11780, ONIVA04G24790, EPlONIG00000000599, ONIVA03G19980, ONIVA01G28670, ONIVA01G25040, ONIVA11G16730, ONIVA06G15280, ONIVA05G18420, ONIVA01G08590, ONIVA03G11790, ONIVA02G39130, ONIVA08G09720,
ONIVA02G23320, ONIVA08G23640, ONIVA02G03920, ONIVA02G06750, ONIVA06G27460, ONIVA08G09150, ONIVA10G21390, ONIVA01G34270, ONIVA02G06390, ONIVA08G23080, ONIVA02G28660, ONIVA01G08350, ONIVA01G48770, ONIVA02G05350, ONIVA06G14910, ONIVA04G23640, ONIVA02G37710, ONIVA02G16790, ONIVA12G03800, ONIVA06G11520, ONIVA03G21100, ONIVA01G50540, ONIVA11G12460, ONIVA02G41050, ONIVA12G06800,
ONIVA02G14900, ONIVA01G19170, ONIVA01G13980, ONIVA11G20420, ONIVA07G09990, ONIVA12G08710, ONIVA08G19110, ONIVA07G03900, ONIVA05G28180, EPlONIG00000001583, ONIVA08G21130, ONIVA04G25680, ONIVA06G27730, ONIVA01G21940, ONIVA01G38910, ONIVA12G16670, ONIVA05G21970, ONIVA11G00460, ONIVA03G07000, ONIVA06G10520, ONIVA10G10470, ONIVA03G40240, ONIVA06G13180, ONIVA02G16960, ONIVA06G08240,
ONIVA02G23170, ONIVA01G47350, ONIVA11G00510, ONIVA07G16660, ONIVA12G18600, ONIVA05G14370, ONIVA07G10250, ONIVA03G37810, ONIVA03G30900, ONIVA03G07350, ONIVA07G15260, ONIVA04G03030, ONIVA09G02220, ONIVA06G02180, ONIVA01G12660, ONIVA11G12300, ONIVA12G18170, ONIVA04G08520, ONIVA01G13150, ONIVA03G37360, ONIVA12G00490, ONIVA11G14940, ONIVA02G02840, ONIVA01G14250, ONIVA02G08160,
ONIVA11G15220, ONIVA07G10810, ONIVA03G23060, ONIVA09G18400, ONIVA08G04000, ONIVA07G21120, ONIVA11G15910, ONIVA03G24450, ONIVA12G03480, ONIVA02G08500, ONIVA09G18200, ONIVA03G12140, ONIVA02G26150, ONIVA01G33730, ONIVA03G08310, ONIVA01G31460, ONIVA07G05850, ONIVA03G06620, ONIVA08G13950, ONIVA06G05580, ONIVA01G05800, ONIVA06G25590, ONIVA08G10110, EPlONIG00000000600, ONIVA01G48040,
ONIVA04G04230, ONIVA05G28470, ONIVA03G06200, ONIVA11G23090, ONIVA03G05440, ONIVA09G05360, ONIVA10G11620, ONIVA08G16730, ONIVA06G25900, ONIVA03G03980, ONIVA10G10630, ONIVA05G02230, ONIVA02G04600, ONIVA02G16890, ONIVA09G15740, ONIVA02G10100, ONIVA06G29550, ONIVA04G06330, ONIVA03G01920, ONIVA04G21800, ONIVA08G19510, ONIVA12G09900, ONIVA05G01890, ONIVA09G19330, ONIVA06G02380,
ONIVA01G26470, ONIVA11G17060, ONIVA05G30000, ONIVA02G22230, ONIVA01G04060, ONIVA06G07820, ONIVA08G10930, ONIVA05G08560, ONIVA03G37010, ONIVA11G04000, ONIVA09G09880, ONIVA08G10720, ONIVA10G19970, ONIVA12G17530, ONIVA01G11450, ONIVA09G17620, ONIVA12G10870, ONIVA03G27800, ONIVA08G03580, ONIVA06G28700, EPlONIG00000001231, ONIVA08G26400, ONIVA03G39030, ONIVA08G05970, ONIVA08G14300,
ONIVA03G18040, ONIVA07G03730, ONIVA08G17930, ONIVA10G00580, ONIVA01G14820, ONIVA05G04060, ONIVA11G03050, ONIVA01G26360, ONIVA01G28580, ONIVA03G04190, ONIVA03G28100, ONIVA03G15180, ONIVA12G07980, ONIVA10G11480, ONIVA01G15940, ONIVA07G09030, ONIVA10G03440, ONIVA08G19100, ONIVA10G11630, ONIVA01G43260, ONIVA07G02070, ONIVA02G31280, ONIVA06G09180, ONIVA06G04860, ONIVA03G23820,
ONIVA05G26380, ONIVA04G01500, ONIVA03G18190, ONIVA08G22870, ONIVA03G30130, ONIVA11G10420, ONIVA11G15780, ONIVA02G22930, ONIVA06G23170, ONIVA03G30320, ONIVA01G10830, ONIVA06G20670, ONIVA02G37820, ONIVA11G18060, ONIVA08G18360, ONIVA11G05910, ONIVA03G39460, ONIVA08G05530, ONIVA09G06270, ONIVA09G15100, ONIVA08G13550, ONIVA08G19480, ONIVA12G07660, ONIVA02G39830, ONIVA06G26040,
ONIVA10G20010, ONIVA12G09410, ONIVA03G22870, ONIVA10G06270, ONIVA02G37650, ONIVA03G37590, ONIVA04G19960, ONIVA11G17500, ONIVA07G20930, ONIVA12G02680, ONIVA03G17870, ONIVA07G22910, ONIVA01G35270, ONIVA11G22980, ONIVA10G14100, ONIVA03G15040, ONIVA12G11240, ONIVA06G05380, ONIVA06G16180, ONIVA05G20190, ONIVA07G14520, ONIVA12G17570, ONIVA05G23210, ONIVA03G15140, ONIVA01G08850,
ONIVA08G08170, ONIVA08G23200, ONIVA01G11290, ONIVA05G08130, ONIVA11G16220, ONIVA11G17190, ONIVA01G07260, ONIVA01G00590, ONIVA10G01920, ONIVA01G01940, ONIVA08G17980, ONIVA03G32440, ONIVA06G01250, ONIVA06G10280, ONIVA10G03210, ONIVA07G25210, ONIVA01G49350, ONIVA09G17790, ONIVA01G17450, ONIVA02G27040, ONIVA08G18750, ONIVA07G02550, ONIVA12G10140, ONIVA08G19570, ONIVA01G09510,
ONIVA09G07170, ONIVA04G09430, ONIVA12G11570, ONIVA01G39800, ONIVA08G20830, ONIVA01G04400, ONIVA06G25400, ONIVA12G15310, ONIVA11G15290, ONIVA01G47470, ONIVA11G14640, ONIVA09G03660, ONIVA12G10210, ONIVA11G01560, ONIVA11G01370, ONIVA06G26120, ONIVA02G38320, ONIVA10G21590, ONIVA09G15560, ONIVA08G24280, ONIVA07G07400, ONIVA07G16320, ONIVA12G17960, ONIVA01G47320, ONIVA01G22090,
ONIVA10G21160, ONIVA01G11860, ONIVA05G05690, ONIVA12G18190, ONIVA12G08510, ONIVA06G28110, ONIVA06G13980, ONIVA01G30200, ONIVA07G24690, ONIVA07G23470, ONIVA01G43860, ONIVA12G07870, ONIVA01G22760, ONIVA07G15500, ONIVA01G15550, ONIVA03G18540, ONIVA10G16010, ONIVA03G20790, ONIVA03G32050, ONIVA02G00430, ONIVA10G10270, ONIVA01G05480, ONIVA09G16210, ONIVA07G25440, ONIVA04G21590,
ONIVA02G00650, ONIVA12G08800, ONIVA02G00690, EPlONIG00000000577, ONIVA03G08090, ONIVA08G15320, ONIVA04G24380, ONIVA06G03150, ONIVA03G16360, ONIVA08G14000, ONIVA04G25020, ONIVA05G04380, ONIVA01G20230, ONIVA01G37470, ONIVA03G40920, ONIVA02G33070, ONIVA04G28010, ONIVA07G09550, ONIVA06G27610, ONIVA04G09500, ONIVA05G28690, ONIVA05G24220, ONIVA10G08590, ONIVA11G09880, ONIVA05G17540,
ONIVA04G04610, ONIVA01G02120, ONIVA05G01580, ONIVA04G21470, ONIVA09G16720, ONIVA02G03140, ONIVA01G02150, ONIVA04G11080, ONIVA09G10990, ONIVA04G04760, ONIVA12G17940, ONIVA08G20440, ONIVA02G26790, ONIVA01G00570, ONIVA07G05390, ONIVA08G14190, ONIVA08G26870, ONIVA05G13690, ONIVA05G25350, ONIVA04G09940, ONIVA02G39600, ONIVA03G18110, ONIVA12G14630, ONIVA05G12200, ONIVA06G00850,
ONIVA05G03330, ONIVA01G12990, ONIVA08G15260, ONIVA12G13300, ONIVA04G21810, ONIVA11G08370, ONIVA11G14450, ONIVA06G10810, ONIVA03G23370, ONIVA03G38950, ONIVA09G08990, ONIVA07G22010, ONIVA02G01770, ONIVA01G07610, EPlONIG00000000655, ONIVA11G04990, ONIVA01G15960, ONIVA07G17280, ONIVA11G23160, ONIVA05G07640, ONIVA06G29650, ONIVA06G25510, ONIVA03G43250, ONIVA06G22480, ONIVA11G03910,
ONIVA10G14050, ONIVA05G24190, ONIVA01G15700, ONIVA11G01690, ONIVA04G11310, ONIVA11G18070, ONIVA04G14200, ONIVA04G16440, ONIVA10G14170, ONIVA09G13320, ONIVA05G01100, ONIVA09G11910, ONIVA01G29790, ONIVA09G19870, ONIVA07G12220, ONIVA09G01760, ONIVA02G12790, ONIVA03G10320, ONIVA01G45690, ONIVA09G15850, ONIVA03G27830, ONIVA08G05610, ONIVA05G20970, ONIVA09G12050, ONIVA10G04820,
ONIVA05G03970, ONIVA01G24870, ONIVA01G23730, ONIVA11G06440, ONIVA11G12380, ONIVA09G00980, ONIVA05G08160, ONIVA11G20370, ONIVA07G26370, ONIVA08G00050, ONIVA08G18080, ONIVA08G22040, ONIVA01G23450, ONIVA04G23490, ONIVA09G05340, ONIVA05G03430, ONIVA10G05970, ONIVA04G18380, ONIVA09G15530, ONIVA04G24210, ONIVA07G11290, ONIVA01G13180, ONIVA11G06120, ONIVA07G20900, ONIVA01G22520,
ONIVA01G24820, ONIVA06G07320, ONIVA02G10910, ONIVA10G21410, ONIVA03G28440, ONIVA03G31610, ONIVA09G20790, ONIVA05G05560, ONIVA03G23780, ONIVA01G12150, ONIVA05G07930, ONIVA12G16450, ONIVA02G17830, ONIVA04G29570, ONIVA02G01500, ONIVA03G08510, ONIVA03G12620, ONIVA07G22550, ONIVA01G40570, ONIVA01G45510, ONIVA07G26900, ONIVA01G29440, ONIVA12G02440, ONIVA02G06930, ONIVA06G07330,
ONIVA02G27630, ONIVA03G42440, ONIVA03G26640, ONIVA04G03400, ONIVA12G04340, ONIVA06G12850, ONIVA03G11260, ONIVA12G11470, ONIVA01G44670, ONIVA06G27630, ONIVA04G16510, ONIVA02G26720, ONIVA01G00390, ONIVA10G09460, ONIVA04G23980, ONIVA11G20880, ONIVA10G08170, ONIVA08G10260, ONIVA12G10270, ONIVA01G01750, ONIVA01G30030, ONIVA12G03090, ONIVA02G24440, ONIVA01G21400, ONIVA09G02620,
ONIVA10G09030, ONIVA02G08110, ONIVA04G11300, ONIVA03G15030, ONIVA01G03690, ONIVA07G18810, ONIVA09G08110, ONIVA08G25810, ONIVA02G15160, ONIVA02G26430, ONIVA09G17450, ONIVA08G23440, ONIVA02G16420, ONIVA08G04790, ONIVA10G02960, ONIVA08G17110, ONIVA08G23520, ONIVA02G39580, ONIVA09G06150, ONIVA04G06290, ONIVA05G14990, ONIVA03G20380, ONIVA07G05210, ONIVA03G15830, ONIVA01G41140,
ONIVA06G21580, ONIVA03G10820, ONIVA12G16870, ONIVA03G03730, ONIVA01G32360, ONIVA07G20320, ONIVA02G27550, ONIVA06G05990, ONIVA01G15390, ONIVA03G24890, ONIVA07G23860, ONIVA03G03320, ONIVA06G19700, ONIVA05G00110, ONIVA03G32310, ONIVA02G33660, ONIVA10G08390, ONIVA05G00190, ONIVA03G27490, ONIVA03G03440, ONIVA01G22810, ONIVA11G12990, ONIVA06G15330, ONIVA06G25720, ONIVA01G46550,
ONIVA04G25150, ONIVA05G30190, ONIVA03G28730, ONIVA12G15400, ONIVA12G18930, EPlONIG00000001670, ONIVA06G31010, ONIVA04G20520, ONIVA05G16170, ONIVA05G29790, ONIVA09G16870, ONIVA11G08560, ONIVA01G08780, ONIVA12G16610, ONIVA10G07610, ONIVA06G30830, ONIVA09G02360, ONIVA03G28970, ONIVA07G20830, ONIVA08G09100, ONIVA11G04170, ONIVA03G15100, ONIVA03G12590, ONIVA01G50860, ONIVA04G23020,
ONIVA03G08840, ONIVA09G14880, ONIVA06G01550, ONIVA06G15050, ONIVA12G13060, ONIVA01G34360, ONIVA04G27620, ONIVA07G13320, ONIVA07G02950, ONIVA05G03280, ONIVA08G17540, ONIVA01G16150, ONIVA08G08630, ONIVA01G09790, ONIVA05G15100, ONIVA07G00480, ONIVA11G05630, ONIVA06G27820, ONIVA05G17400, ONIVA12G03330, ONIVA02G02970, ONIVA03G39230, ONIVA01G14890, ONIVA10G21690, ONIVA03G41820,
ONIVA07G19300, ONIVA07G08520, ONIVA09G18690, ONIVA02G07690, ONIVA03G06500, ONIVA03G04690, ONIVA07G06400, ONIVA08G02440, ONIVA03G09140, ONIVA05G08980, ONIVA03G00500, ONIVA10G02240, ONIVA03G27270, ONIVA03G01710, ONIVA03G37950, ONIVA04G28130, ONIVA03G06210, ONIVA03G06320, ONIVA06G03530, ONIVA02G17130, ONIVA06G27650, ONIVA12G17910, ONIVA03G34530, ONIVA06G26780, ONIVA11G18320,
ONIVA05G04920, ONIVA01G21630, ONIVA10G00600, ONIVA04G16800, EPlONIG00000001630, ONIVA03G11910, ONIVA02G01060, ONIVA01G21690, ONIVA03G15330, ONIVA10G19800, ONIVA06G30770, ONIVA03G27930, ONIVA08G12890, ONIVA04G07290, ONIVA05G27280, ONIVA08G25930, ONIVA09G11840, ONIVA04G11110, ONIVA08G04050, ONIVA02G01470, ONIVA12G16250, ONIVA08G24190, ONIVA12G07810, ONIVA02G00820, ONIVA02G25060,
ONIVA10G15350, ONIVA01G11560, ONIVA03G05720, ONIVA03G04100, ONIVA04G06040, ONIVA08G13560, ONIVA05G16400, ONIVA03G32710, ONIVA07G13070, ONIVA03G19760, ONIVA03G39850, ONIVA05G26060, EPlONIG00000001288, ONIVA07G08390, ONIVA02G21400, ONIVA08G00730, ONIVA04G03420, ONIVA02G26630, ONIVA02G14550, ONIVA02G19220, ONIVA04G00490, ONIVA03G33640, ONIVA12G03170, ONIVA02G40210, ONIVA08G21980,
ONIVA11G12890, ONIVA09G10520, ONIVA02G11920, ONIVA03G41200, ONIVA11G01410, ONIVA01G13840, ONIVA02G20820, ONIVA02G00010, ONIVA06G21220, ONIVA07G22500, ONIVA04G04100, ONIVA03G07720, ONIVA06G10050, ONIVA09G00290, ONIVA06G07980, ONIVA08G04470, ONIVA03G01640, ONIVA04G01790, ONIVA11G11840, ONIVA10G20930, ONIVA06G02610, ONIVA02G02900, ONIVA10G00360, ONIVA11G01530, ONIVA08G11020,
ONIVA11G08470, ONIVA09G04130, ONIVA04G13960, ONIVA01G46240, ONIVA08G10500, ONIVA01G27060, ONIVA08G06180, ONIVA11G09860, ONIVA05G16690, ONIVA11G13680, ONIVA07G04110, ONIVA04G19100, ONIVA11G08960, ONIVA04G05920, ONIVA10G21210, ONIVA05G08040, ONIVA04G09440, ONIVA08G26310, EPlONIG00000000696, ONIVA09G15690, ONIVA08G20010, ONIVA03G23790, ONIVA11G19550, ONIVA07G25150, ONIVA11G02160,
ONIVA08G25210, ONIVA05G02630, ONIVA07G25620, ONIVA03G40140, ONIVA08G11780, ONIVA01G17350, ONIVA10G12180, ONIVA01G24910, ONIVA05G06210, ONIVA01G29990, ONIVA04G16350, ONIVA01G44740, ONIVA11G09720, ONIVA01G42860, ONIVA08G20770, ONIVA10G07950, ONIVA12G03390, ONIVA10G21780, ONIVA02G25730, ONIVA05G10940, ONIVA01G01090, ONIVA03G23170, ONIVA05G24920, ONIVA11G22220, ONIVA01G27440,
ONIVA11G03350, ONIVA05G12220, ONIVA04G07640, ONIVA03G09190, ONIVA05G25240, ONIVA07G26290, ONIVA01G50680, ONIVA01G05930, ONIVA06G28640, ONIVA09G02940, ONIVA01G30970, ONIVA09G08220, ONIVA01G50720, ONIVA03G30340, ONIVA04G03490, ONIVA02G05210, ONIVA06G02070, ONIVA11G08120, ONIVA02G05680, ONIVA06G01860, ONIVA03G39480, ONIVA10G22080, ONIVA10G13780, ONIVA01G16320, ONIVA01G22490,
ONIVA07G05810, ONIVA02G11730, ONIVA03G01860, ONIVA01G23240, ONIVA03G27020, ONIVA04G28860, ONIVA02G10340, ONIVA12G08530, ONIVA01G23970, ONIVA08G13980, ONIVA12G07240, ONIVA10G03530, ONIVA10G00090, ONIVA01G09470, ONIVA05G01060, ONIVA04G29160, ONIVA02G11780, ONIVA02G05930, ONIVA01G04050, ONIVA08G15570, ONIVA04G08120, ONIVA07G17970, ONIVA02G00590, ONIVA06G10950, ONIVA04G22690,
ONIVA04G02050, ONIVA07G13240, EPlONIG00000001323, ONIVA03G03110, ONIVA02G32570, ONIVA12G08880, ONIVA06G04430, ONIVA06G31380, ONIVA01G27850, ONIVA01G15480, ONIVA08G16800, ONIVA10G14730, EPlONIG00000000707, ONIVA01G34000, ONIVA07G04890, ONIVA03G26140, ONIVA06G08790, ONIVA10G20000, ONIVA06G19230, ONIVA05G25230, EPlONIG00000000129, ONIVA04G00700, ONIVA01G16900, ONIVA07G17110, ONIVA10G03600,
ONIVA05G27750, ONIVA03G06420, ONIVA01G15110, ONIVA01G27370, ONIVA03G41630, ONIVA08G06990, ONIVA03G04070, ONIVA05G24740, ONIVA08G01720, ONIVA10G21560, ONIVA01G11640, ONIVA01G01720, ONIVA02G20670, ONIVA02G35090, ONIVA03G09820, ONIVA02G10040, ONIVA03G00140, ONIVA01G03210, ONIVA03G38460, ONIVA01G41070, ONIVA09G18940, ONIVA03G06350, ONIVA04G10940, ONIVA01G08990, ONIVA08G16520,
ONIVA02G22870, ONIVA05G28010, EPlONIG00000001857, ONIVA01G01260, ONIVA07G09160, ONIVA04G25940, ONIVA07G01680, ONIVA06G26570, ONIVA01G43570, ONIVA01G21470, ONIVA08G11360, ONIVA03G19940, ONIVA03G43550, ONIVA04G03200, ONIVA02G09180, ONIVA06G09700, ONIVA12G06300, ONIVA06G29570, ONIVA01G02050, ONIVA03G27300, ONIVA02G33750, ONIVA01G26140, ONIVA03G26250, ONIVA07G23230, ONIVA02G36430,
ONIVA06G09030, ONIVA12G01270, ONIVA05G13140, ONIVA01G06500, ONIVA05G05910, ONIVA10G11610, ONIVA05G10950, ONIVA12G12400, ONIVA12G11970, ONIVA11G19140, ONIVA04G13020, ONIVA04G11150, ONIVA08G01490, ONIVA01G11320, ONIVA09G00300, ONIVA11G14180, ONIVA01G33660, ONIVA12G14020, ONIVA08G18930, ONIVA10G09850, ONIVA04G24640, ONIVA02G24250, ONIVA01G24280, ONIVA02G33790, ONIVA01G39900,
ONIVA02G19270, ONIVA09G08030, ONIVA05G01790, ONIVA05G19540, ONIVA01G07920, ONIVA03G31570, ONIVA01G29610, ONIVA03G02170, ONIVA01G43040, ONIVA04G06020, ONIVA04G03850, ONIVA06G06300, ONIVA11G06590, EPlONIG00000001681, ONIVA01G37210, ONIVA05G28120, EPlONIG00000001072, ONIVA06G26950, ONIVA11G09500, ONIVA04G00810, ONIVA02G33080, ONIVA03G04830, ONIVA10G11660, ONIVA02G09990, ONIVA09G13590,
ONIVA09G19920, ONIVA06G00570, ONIVA01G41330, ONIVA08G20410, ONIVA02G04570, ONIVA12G09620, ONIVA04G08440, ONIVA01G41520, ONIVA11G15740, ONIVA02G01600, ONIVA04G17570, ONIVA01G08570, ONIVA04G05350, ONIVA11G21120, ONIVA08G24540, ONIVA04G05460, ONIVA03G18940, ONIVA06G04310, ONIVA06G18060, ONIVA02G33510, ONIVA03G33100, ONIVA05G30250, ONIVA06G17180, ONIVA06G03960, ONIVA10G08080,
ONIVA04G18320, ONIVA01G04180, ONIVA07G17400, ONIVA10G14480, ONIVA01G03170, ONIVA12G01220, ONIVA06G01260, ONIVA02G28590, ONIVA01G17950, ONIVA01G47250, ONIVA07G14240, ONIVA06G23700, ONIVA05G01360, ONIVA01G47330, ONIVA01G03780, ONIVA01G13320, ONIVA11G13110, ONIVA06G08440, ONIVA09G16540, ONIVA07G05200, ONIVA11G04200, ONIVA04G15100, ONIVA10G19780, ONIVA10G00400, ONIVA05G29960,
ONIVA02G40800, ONIVA04G28900, ONIVA02G32070, ONIVA12G16900, ONIVA03G20720, ONIVA07G04810, ONIVA09G12370, ONIVA11G06020, ONIVA02G01420, ONIVA11G17910, ONIVA01G00490, ONIVA04G14660, ONIVA09G12210, ONIVA10G14570, ONIVA11G18280, ONIVA10G19730, ONIVA01G19220, ONIVA09G08080, ONIVA01G47800, ONIVA12G06080, ONIVA01G28530, ONIVA08G18970, ONIVA07G25770, ONIVA08G19760, ONIVA04G10520,
ONIVA05G14830, ONIVA04G09950, ONIVA07G00720, ONIVA03G04420, ONIVA04G04070, ONIVA07G19130, ONIVA12G11680, ONIVA02G03180, ONIVA01G07900, ONIVA01G40960, ONIVA03G38250, ONIVA01G09110, ONIVA02G06910, ONIVA05G21270, ONIVA04G21110, ONIVA01G37770, ONIVA03G28310, ONIVA02G16660, ONIVA08G16580, ONIVA10G06590, ONIVA10G21440, ONIVA09G14380, ONIVA01G25970, ONIVA12G16050, ONIVA06G19390,
ONIVA01G33800, ONIVA12G02420, ONIVA03G34740, ONIVA08G05210, ONIVA08G00890, ONIVA07G18790, ONIVA12G10950, ONIVA10G06570, ONIVA10G15990, ONIVA11G01270, ONIVA06G09290, ONIVA06G06810, ONIVA01G12410, ONIVA10G07340, ONIVA04G16050, ONIVA04G17770, ONIVA08G15050, ONIVA05G12370, ONIVA05G09970, ONIVA12G02650, ONIVA08G23390, ONIVA04G27380, ONIVA01G48230, ONIVA01G39150, ONIVA03G28150,
ONIVA03G27940, ONIVA07G15620, ONIVA01G26520, ONIVA01G50460, ONIVA07G07020, ONIVA02G12500, ONIVA10G07490, ONIVA04G01990, ONIVA02G00030, ONIVA01G26370, ONIVA01G27810, ONIVA01G04380, ONIVA05G08880, ONIVA03G35140, ONIVA12G01580, ONIVA01G34550, ONIVA02G00900, ONIVA12G03770, ONIVA09G11870, ONIVA06G24060, ONIVA06G21710, ONIVA09G06520, ONIVA05G06410, ONIVA02G23850, ONIVA04G07570,
ONIVA08G10310, ONIVA02G06190, ONIVA03G38310, ONIVA12G02170, ONIVA04G30050, ONIVA03G02670, ONIVA06G03890, ONIVA08G11100, ONIVA02G10390, ONIVA02G41250, ONIVA03G33540, ONIVA02G27780, ONIVA02G38600, ONIVA08G17290, ONIVA02G05660, ONIVA08G26340, ONIVA02G09950, ONIVA02G36910, ONIVA05G28450, ONIVA03G25520, ONIVA07G23960, ONIVA04G16670, ONIVA02G27010, ONIVA05G13060, ONIVA10G11590,
ONIVA06G01590, ONIVA10G12520, ONIVA10G14300, ONIVA12G09870, ONIVA04G03440, ONIVA10G10490, ONIVA06G26830, ONIVA01G51350, EPlONIG00000000192, ONIVA01G42130, ONIVA04G10330, ONIVA02G37560, ONIVA11G04180, ONIVA08G12410, ONIVA07G03990, ONIVA08G02900, ONIVA02G11940, ONIVA02G15920, ONIVA01G12800, ONIVA03G43220, ONIVA06G28190, ONIVA11G20810, ONIVA03G26270, ONIVA05G07170, ONIVA11G13530,
ONIVA06G09060, ONIVA01G07500, ONIVA09G09730, ONIVA03G15060, ONIVA12G17380, ONIVA08G23730, ONIVA05G21390, ONIVA02G22800, ONIVA06G07130, ONIVA11G04640, ONIVA09G04100, ONIVA10G08570, ONIVA05G22560, ONIVA11G06740, ONIVA06G06090, ONIVA09G06470, ONIVA02G40230, EPlONIG00000000101, ONIVA03G29590, ONIVA03G13250, ONIVA06G08970, ONIVA04G21320, ONIVA08G17600, ONIVA01G03280, ONIVA11G04340,
ONIVA09G05630, ONIVA03G15390, ONIVA08G10290, ONIVA01G29290, ONIVA02G32350, ONIVA04G21680, ONIVA04G17720, ONIVA07G23730, ONIVA12G14320, ONIVA01G14530, ONIVA03G31010, ONIVA05G06100, ONIVA10G14370, ONIVA07G01810, ONIVA03G30180, ONIVA04G27120, ONIVA04G15230, ONIVA09G07380, ONIVA06G28860, ONIVA06G00940, ONIVA05G02130, ONIVA07G24670, ONIVA06G27140, ONIVA09G05590, ONIVA01G11030,
ONIVA07G03250, ONIVA05G08900, ONIVA02G04060, ONIVA08G10080, ONIVA08G08900, ONIVA11G22720, ONIVA01G03910, ONIVA05G11990, ONIVA07G01290, ONIVA09G11120, ONIVA10G01990, ONIVA07G05960, ONIVA06G03910, ONIVA12G08910, ONIVA11G00530, ONIVA09G12660, ONIVA09G03000, ONIVA04G10760, ONIVA01G36380, ONIVA04G26040, ONIVA07G23160, ONIVA11G11690, ONIVA06G29560, ONIVA02G38170, ONIVA10G14810,
ONIVA03G06240, ONIVA02G06400, ONIVA11G18010, ONIVA11G17120, ONIVA11G05120, ONIVA02G11160, ONIVA02G00250, ONIVA02G33950, ONIVA01G15190, ONIVA05G04070, ONIVA01G34160, ONIVA09G13040, ONIVA03G38150, ONIVA06G26070, ONIVA10G07540, ONIVA06G07750, ONIVA01G34880, ONIVA08G04110, ONIVA06G23590, ONIVA02G11010, ONIVA06G03270, ONIVA01G37530, ONIVA11G04310, ONIVA09G14390, ONIVA03G25350,
ONIVA05G15140, ONIVA01G39500, ONIVA07G06980, ONIVA04G04500, ONIVA05G17500, ONIVA09G19530, ONIVA11G08290, ONIVA09G18260, ONIVA08G02420, ONIVA01G17940, ONIVA08G09160, ONIVA03G18390, ONIVA03G00810, ONIVA04G14240, ONIVA03G00100, ONIVA12G05220, ONIVA02G10690, ONIVA05G04440, ONIVA09G15470, ONIVA06G06010, ONIVA11G12880, ONIVA11G20720, ONIVA03G15520, ONIVA01G21480, ONIVA06G22450,
ONIVA11G01760, ONIVA02G20990, ONIVA02G09470, ONIVA08G09340, ONIVA03G10240, ONIVA01G14220, ONIVA02G32410, ONIVA09G20760, ONIVA02G06150, ONIVA07G20240, ONIVA01G12110, ONIVA08G22670, ONIVA03G21050, ONIVA02G36640, ONIVA07G09680, ONIVA11G16150, ONIVA06G12940, ONIVA12G00310, ONIVA06G03290, ONIVA10G10840, ONIVA08G25010, ONIVA11G06730, ONIVA05G26540, ONIVA12G16420, ONIVA05G06130,
ONIVA08G24650, ONIVA12G03650, EPlONIG00000000043, ONIVA05G12520, ONIVA11G20140, ONIVA01G50390, ONIVA11G05900, ONIVA05G17200, ONIVA09G15410, ONIVA07G15280, ONIVA04G20320, ONIVA07G26810, ONIVA01G35060, ONIVA08G13690, ONIVA09G11300, ONIVA05G16460, ONIVA09G13680, ONIVA03G18470, ONIVA04G14500, ONIVA11G20530, ONIVA03G03850, ONIVA06G21790, ONIVA01G13370, ONIVA07G01450, ONIVA07G05470,
ONIVA05G05550, ONIVA04G12430, ONIVA03G01060, ONIVA02G10140, ONIVA02G20090, ONIVA01G39920, ONIVA07G00510, ONIVA02G27400, ONIVA01G45210, ONIVA08G11000, ONIVA12G15000, ONIVA07G04100, ONIVA12G04420, ONIVA10G00190, ONIVA01G51510, ONIVA09G20260, ONIVA03G37290, ONIVA03G19080, ONIVA06G17670, ONIVA01G11850, ONIVA01G24210, ONIVA12G16820, ONIVA12G00780, ONIVA01G20010, ONIVA08G10580,
ONIVA08G21700, ONIVA10G06390, ONIVA02G19060, ONIVA02G38970, ONIVA04G16770, ONIVA05G15300, ONIVA09G17090, ONIVA08G22910, ONIVA01G04670, ONIVA05G11200, ONIVA02G21160, ONIVA08G00550, ONIVA07G19080, ONIVA07G19140, ONIVA05G01690, ONIVA09G15140, ONIVA12G09780, ONIVA03G09900, ONIVA02G33980, ONIVA03G19510, ONIVA07G22130, ONIVA09G00460, ONIVA07G04960, ONIVA10G02630, ONIVA03G44060,
ONIVA02G04560, ONIVA11G09610, ONIVA10G07930, ONIVA09G11260, ONIVA07G20390, ONIVA12G14770, ONIVA02G03870, ONIVA02G35570, ONIVA06G09710, ONIVA07G26750, ONIVA03G17900, ONIVA06G15120, ONIVA01G03870, ONIVA05G27570, ONIVA02G22670, ONIVA05G25010, ONIVA04G20770, ONIVA06G31400, ONIVA01G28690, ONIVA03G43740, ONIVA05G13120, ONIVA05G11730, ONIVA01G24050, ONIVA11G15710, ONIVA11G15930,
ONIVA11G23300, ONIVA02G34740, ONIVA10G18150, ONIVA02G02510, ONIVA05G17690, ONIVA03G42260, ONIVA01G07730, ONIVA10G09070, ONIVA04G09120, EPlONIG00000000294, ONIVA02G12480, ONIVA01G14920, ONIVA05G27780, ONIVA02G31190, ONIVA07G14610, ONIVA08G03210, ONIVA04G11350, ONIVA08G12470, ONIVA08G24810, ONIVA05G18540, ONIVA03G35030, ONIVA02G36260, ONIVA08G19830, ONIVA01G33370, ONIVA02G12000,
ONIVA08G06210, ONIVA11G10790, ONIVA06G23500, ONIVA04G20820, ONIVA04G13840, ONIVA07G19170, ONIVA06G11150, ONIVA11G03530, ONIVA10G04850, ONIVA08G03310, ONIVA01G32690, ONIVA07G17020, ONIVA10G05260, ONIVA12G07380, ONIVA03G28020, ONIVA01G13910, ONIVA02G00310, ONIVA03G03500, ONIVA05G01390, ONIVA07G15890, ONIVA11G23110, ONIVA07G19420, ONIVA03G22880, ONIVA09G14710, ONIVA04G09690,
ONIVA11G23170, ONIVA09G12570, ONIVA04G06520, ONIVA11G03950, ONIVA01G28200, ONIVA09G17530, ONIVA05G18240, ONIVA07G08110, ONIVA08G12530, ONIVA01G19410, ONIVA07G06380, ONIVA04G21720, ONIVA06G31250, ONIVA12G05810, ONIVA06G00510, ONIVA07G17520, ONIVA12G08520, ONIVA05G10990, ONIVA07G26570, ONIVA08G08560, ONIVA01G47290, ONIVA01G28680, ONIVA03G17980, ONIVA06G22130, ONIVA06G28300,
ONIVA08G24450, ONIVA10G15590, ONIVA10G16130, ONIVA03G04640, ONIVA02G07970, ONIVA01G52040, ONIVA08G22050, ONIVA04G12180, ONIVA10G20450, ONIVA10G08520, ONIVA04G07900, ONIVA06G04820, ONIVA02G30760, ONIVA04G26530, ONIVA08G23010, ONIVA06G19500, ONIVA02G31330, ONIVA11G14330, ONIVA11G18330, ONIVA10G05490, ONIVA05G01760, ONIVA05G21120, ONIVA08G03020, ONIVA01G35590, ONIVA01G14580,
ONIVA05G26560, ONIVA07G03650, ONIVA04G09350, ONIVA11G22120, ONIVA05G01110, ONIVA12G07920, ONIVA03G23360, ONIVA11G21130, ONIVA08G18950, ONIVA01G39280, ONIVA01G24760, ONIVA01G08010, ONIVA05G26690, ONIVA05G09670, ONIVA10G15270, ONIVA03G21200, ONIVA04G08510, ONIVA05G06340, ONIVA02G32720, ONIVA09G11640, ONIVA03G27700, ONIVA03G12460, ONIVA03G14580, ONIVA04G19190, ONIVA08G16950,
ONIVA10G02090, ONIVA10G19220, ONIVA10G21150, ONIVA01G35660, ONIVA01G31510, ONIVA11G12950, ONIVA10G07300, ONIVA06G04840, ONIVA04G09020, ONIVA05G10860, ONIVA01G50590, ONIVA01G21250, ONIVA03G17210, ONIVA01G19900, ONIVA02G02180, ONIVA03G25800, ONIVA12G04870, ONIVA01G35540, ONIVA05G08620, ONIVA05G00610, ONIVA03G28260, ONIVA02G38070, ONIVA01G38500, ONIVA02G18000, ONIVA09G13830,
ONIVA08G04370, ONIVA04G16370, ONIVA04G26100, ONIVA09G07980, ONIVA01G25950, ONIVA09G08920, ONIVA04G23610, ONIVA07G07030, ONIVA07G17030, ONIVA03G40530, ONIVA12G12640, ONIVA11G01700, ONIVA09G02210, ONIVA03G22440, ONIVA10G10050, ONIVA05G12640, ONIVA01G44510, ONIVA01G04950, ONIVA03G43390, ONIVA03G09230, ONIVA11G05170, ONIVA08G15650, ONIVA02G40830, ONIVA01G45760, ONIVA02G19660,
ONIVA10G00140, ONIVA10G17170, ONIVA01G26630, ONIVA01G37630, ONIVA10G13670, ONIVA03G00180, ONIVA10G14060, ONIVA03G25230, ONIVA02G16590, ONIVA07G08830, ONIVA04G29220, ONIVA04G22550, ONIVA03G24320, ONIVA03G01010, ONIVA02G16400, ONIVA05G22160, ONIVA04G21510, ONIVA01G25710, ONIVA05G26440, ONIVA08G21070, ONIVA10G14440, ONIVA07G12570, ONIVA03G07740, ONIVA02G01000, ONIVA12G17670,
ONIVA05G28380, ONIVA08G02800, ONIVA12G17750, ONIVA12G10720, ONIVA01G02400, ONIVA03G01530, ONIVA03G43230, ONIVA09G06780, ONIVA02G37430, ONIVA11G16840, ONIVA11G17140, ONIVA01G24610, ONIVA05G18890, ONIVA05G03440, ONIVA02G22480, ONIVA09G07180, ONIVA12G17140, ONIVA08G12520, ONIVA01G37360, ONIVA05G19940, ONIVA03G07750, ONIVA06G05000, ONIVA08G15310, ONIVA08G25370, ONIVA04G09090,
ONIVA12G06180, ONIVA06G23790, ONIVA01G51480, ONIVA08G15980, ONIVA06G28510, ONIVA02G06700, ONIVA07G26960, ONIVA06G14720, ONIVA05G21070, ONIVA05G18280, ONIVA02G23950, ONIVA07G26650, ONIVA06G08070, ONIVA09G14750, ONIVA08G25920, ONIVA01G03250, ONIVA10G07630, ONIVA03G10490, ONIVA03G37230, ONIVA11G07890, ONIVA09G12110, ONIVA07G15990, ONIVA01G51000, ONIVA06G05080, ONIVA03G31880,
ONIVA01G17020, ONIVA01G45660, ONIVA01G40390, ONIVA01G23390, ONIVA04G27830, ONIVA06G27550, ONIVA09G07440, ONIVA02G12350, ONIVA10G20650, ONIVA03G19260, ONIVA02G19420, ONIVA05G11310, ONIVA05G02810, ONIVA04G20680, ONIVA09G20350, ONIVA02G23920, ONIVA07G19230, ONIVA01G44310, ONIVA10G20410, ONIVA12G03230, ONIVA04G05790, ONIVA03G41510, ONIVA12G14590, ONIVA05G04390, ONIVA12G17100,
ONIVA07G17540, ONIVA03G19130, ONIVA07G24520, ONIVA06G16820, ONIVA04G10850, ONIVA07G11700, ONIVA08G00840, ONIVA01G04890, ONIVA09G16810, ONIVA08G07890, ONIVA08G23050, ONIVA05G07430, ONIVA11G01130, ONIVA03G05830, ONIVA04G07280, ONIVA12G08640, ONIVA05G24730, ONIVA05G28140, ONIVA08G06620, ONIVA11G02170, ONIVA11G03060, ONIVA07G15880, ONIVA03G11490, ONIVA06G08380, EPlONIG00000001733,
ONIVA11G12420, ONIVA10G21800, ONIVA02G30530, ONIVA10G00370, ONIVA04G28640, ONIVA01G16720, ONIVA05G21520, ONIVA04G28740, ONIVA09G07800, ONIVA01G13780, ONIVA09G13210, ONIVA09G02690, ONIVA05G23870, ONIVA05G13930, ONIVA05G03200, ONIVA12G16700, ONIVA02G09560, ONIVA09G07150, ONIVA03G41810, ONIVA05G11330, ONIVA01G28570, ONIVA02G29220, ONIVA12G17710, ONIVA03G00290, ONIVA04G15300,
ONIVA02G22050, ONIVA06G09150, ONIVA04G12310, EPlONIG00000000912, ONIVA02G13240, ONIVA04G06050, ONIVA04G05100, ONIVA01G13470, ONIVA08G13420, ONIVA02G25390, ONIVA04G21700, ONIVA08G20230, ONIVA04G02730, ONIVA08G15300, ONIVA04G01420, ONIVA08G08340, ONIVA06G22630, ONIVA01G48450, ONIVA03G29300, ONIVA01G27110, ONIVA01G37180, ONIVA10G19980, ONIVA04G02830, ONIVA03G31910, ONIVA08G18030,
ONIVA04G06960, ONIVA02G23590, ONIVA07G16310, ONIVA04G19050, ONIVA01G41060, ONIVA01G17360, ONIVA03G19770, ONIVA10G08900, ONIVA11G07540, ONIVA01G51720, ONIVA07G16110, ONIVA08G26880, ONIVA09G16330, ONIVA01G05140, ONIVA12G04010, ONIVA02G25940, ONIVA08G05650, ONIVA02G31490, ONIVA02G04500, ONIVA03G00990, ONIVA06G07870, ONIVA11G18630, ONIVA04G23720, ONIVA06G28080, ONIVA06G15370,
ONIVA02G31390, ONIVA11G11340, ONIVA02G37630, ONIVA05G16130, ONIVA03G42100, ONIVA06G05720, ONIVA02G29470, ONIVA11G17240, ONIVA02G30320, ONIVA01G21240, ONIVA06G07240, ONIVA07G04220, ONIVA11G03930, ONIVA05G19520, ONIVA01G22170, ONIVA01G07630, ONIVA08G12670, ONIVA07G09980, ONIVA07G09480, ONIVA05G23730, ONIVA07G00530, ONIVA03G32380, ONIVA01G30290, ONIVA01G51920, ONIVA12G09440,
ONIVA11G13220, ONIVA09G19320, ONIVA07G01490, ONIVA04G11640, ONIVA01G16390, ONIVA03G05800, ONIVA03G33890, ONIVA08G06500, ONIVA04G18240, ONIVA08G07530, ONIVA03G35740, ONIVA04G03800, ONIVA05G15410, ONIVA06G10250, ONIVA03G16890, ONIVA07G06260, ONIVA01G42700, ONIVA09G16630, ONIVA06G16590, ONIVA05G16300, ONIVA12G17580, ONIVA08G23620, ONIVA10G00260, ONIVA08G08640, EPlONIG00000000391,
ONIVA01G05900, ONIVA01G32790, ONIVA01G48510, ONIVA03G34350, ONIVA02G00390, ONIVA04G15930, ONIVA03G15090, ONIVA01G07700, ONIVA01G50060, ONIVA04G20190, ONIVA01G28500, ONIVA07G19980, ONIVA08G12450, ONIVA05G02460, ONIVA10G02640, ONIVA01G37680, ONIVA06G09970, ONIVA03G00270, ONIVA12G09590, ONIVA12G01990, ONIVA03G17650, ONIVA07G25990, ONIVA02G15880, ONIVA02G02960, ONIVA04G11360,
ONIVA03G17780, ONIVA04G13770, EPlONIG00000000989, ONIVA09G13900, ONIVA09G18510, ONIVA02G02080, ONIVA06G18040, ONIVA05G14150, ONIVA07G00450, ONIVA05G11350, ONIVA03G33720, ONIVA01G25620, ONIVA01G25200, ONIVA07G15850, ONIVA03G19970, ONIVA09G18150, ONIVA03G04980, ONIVA03G12580, ONIVA05G17760, ONIVA02G25350, ONIVA04G04060, ONIVA03G16820, ONIVA05G24970, ONIVA01G07450, ONIVA05G16900,
ONIVA07G03740, ONIVA05G04710, ONIVA04G05390, ONIVA12G04390, ONIVA12G12030, ONIVA07G09420, ONIVA09G20420, ONIVA01G06760, ONIVA12G18090, ONIVA01G41280, ONIVA03G38590, ONIVA08G10280, ONIVA07G11900, ONIVA06G25410, ONIVA01G34300, ONIVA01G26770, ONIVA03G36410, ONIVA02G02520, ONIVA08G16020, ONIVA01G47400, ONIVA06G25960, ONIVA01G30220, ONIVA09G20910, ONIVA08G00270, ONIVA10G07660,
ONIVA03G17930, ONIVA07G11180, ONIVA04G21370, ONIVA02G26230, ONIVA04G26970, ONIVA12G00460, ONIVA01G12710, ONIVA03G02600, ONIVA02G30610, ONIVA11G21330, ONIVA12G09280, ONIVA05G04120, ONIVA09G09140, ONIVA07G23320, ONIVA01G13040, ONIVA06G16220, ONIVA06G26770, ONIVA03G05560, ONIVA01G08630, ONIVA03G04160, ONIVA01G19330, ONIVA10G15430, ONIVA06G10680, ONIVA05G07120, ONIVA02G29450,
ONIVA09G17830, ONIVA03G03520, ONIVA02G02470, ONIVA01G23710, ONIVA03G30220, ONIVA10G09630, ONIVA12G02890, ONIVA09G12340, ONIVA12G15180, ONIVA09G09550, ONIVA03G41300, ONIVA08G20020, ONIVA01G22720, ONIVA06G01640, ONIVA01G19000, ONIVA03G43890, ONIVA12G17890, ONIVA10G02600, ONIVA02G19870, ONIVA05G09390, ONIVA06G13740, ONIVA05G20700, ONIVA12G04170, EPlONIG00000000630, ONIVA05G21510,
ONIVA04G06130, ONIVA06G27100, ONIVA09G05860, ONIVA01G44900, ONIVA02G25720, ONIVA11G06070, ONIVA11G09400, ONIVA06G12770, ONIVA02G38790, ONIVA08G08080, ONIVA05G27960, ONIVA06G10400, ONIVA04G20600, ONIVA02G40900, ONIVA06G00740, ONIVA06G17970, ONIVA11G11960, ONIVA07G24860, ONIVA03G21850, ONIVA05G10520, ONIVA02G31030, EPlONIG00000000850, ONIVA07G00330, ONIVA02G00840, ONIVA03G15910
